Organism: Rattus norvegicus (translated from human by orthology)
Evidence: text mining, prediction, high-throughput screens or automatic expansion of pathway diagrams; not curated as such by hand

Text-mined or predicted regulation:
1. A6J4J4 acts on [this gene product] [NetworKIN; PMID 17570479]
2. Mbtps1 (Membrane-bound transcription factor site-1 protease) acts on [this gene product] [Sparser; PMID 26079370]
3. Rock1 acts on [this gene product] [NetworKIN; PMID 17570479]
4. Rps6ka3 acts on [this gene product] [NetworKIN; PMID 17570479]
5. A6JNM5 induces transcription of [this gene product] [ExTRI; PMID 10417323, 1375221]
6. A6HC66 induces transcription of [this gene product] [ExTRI; PMID 18779379]
7. A6IXY6 induces transcription of [this gene product] [GEREDB, ReMap, DoRothEA confidence D; PMID 17848139]
8. Cebpb (CCAAT/enhancer-binding protein beta) induces transcription of [this gene product] [ExTRI; PMID 23560079]
9. Hnf1b (Hepatocyte nuclear factor 1-beta) induces transcription of [this gene product] [ExTRI, ReMap, DoRothEA confidence D; PMID 21703267]
10. Kat7 (Histone acetyltransferase KAT7) induces transcription of [this gene product] [ExTRI; PMID 10075672]
11. Tbp induces transcription of [this gene product] [ExTRI; PMID 9632758]
12. Transcription factors without a cited paper, each regulates transcription of [this gene product]: A6HID6, A6JXS1, Gata6, Nfe2l1, Sox10 [ReMap, DoRothEA confidence D]; Creb1 [RegNetwork, TRED, DoRothEA confidence D]; Elf3 [ARACNe-GTEx, ReMap, DoRothEA confidence C]; Fos, Gata3, Mitf, Tp53 [PAZAR, DoRothEA confidence D]; Tfap2c [ARACNe-GTEx, PAZAR, DoRothEA confidence D]

Target: Cftr
Identifier: A0A0G2K3B1